Organism: Apaloderma vittatum. Proteins placed by automatic annotation (unreviewed entries).

Member: 4-hydroxybenzoate polyprenyltransferase (EC 2.5.1.39). Genes: N311_11644 (A0A091NPH7)
  menadiol + (2E,6E,10E)-geranylgeranyl diphosphate = menaquinol-4 + diphosphate [RHEA:74083]
  all-trans-decaprenyl diphosphate + 4-hydroxybenzoate = 4-hydroxy-3-(all-trans-decaprenyl)benzoate + diphosphate [RHEA:44564]

Pathway: menaquinone biosynthesis (quinol/quinone metabolism) in Apaloderma vittatum.
